A KEGG organism pathway
Organism: Streptomyces fungicidicus (Prokaryotes > Bacteria > Actinomycetota > Streptomyces)
The steps and any description are KEGG's general ones. This genome's genes are matched to them by orthology.

## Reaction sequence 1
Step 1: D-Fructose 6-phosphate <=> D-Mannose 6-phosphate. D-Mannose 6-phosphate <=> D-Fructose 6-phosphate (R00772, EC 5.3.1.8). Catalysed by mannose-6-phosphate isomerase: manA (CNQ36_13800).
Step 2: D-Mannose 6-phosphate <=> D-Mannose 1-phosphate (R01818, EC 5.4.2.8). Catalysed by phosphomannomutase: CNQ36_13815, CNQ36_22170; mannose-1-phosphate guanylyltransferase / phosphomannomutase: CNQ36_05485.
Step 3: D-Mannose 1-phosphate => GDP-mannose. GTP + D-Mannose 1-phosphate <=> Diphosphate + GDP-mannose (R00885, EC 2.7.7.13). Catalysed by mannose-1-phosphate guanylyltransferase: CNQ36_13875; mannose-1-phosphate guanylyltransferase / phosphomannomutase: CNQ36_05485.

## Further reactions
- D-Fructose => D-Fructose 6-phosphate. ATP + D-Fructose <=> ADP + D-Fructose 6-phosphate (R00760, EC 2.7.1.4). Catalysed by fructokinase: CNQ36_08550.
- D-Fructose 6-phosphate => D-Fructose 1,6-bisphosphate. ATP + D-Fructose 6-phosphate <=> ADP + D-Fructose 1,6-bisphosphate (R00756, EC 2.7.1.11). Catalysed by ATP-dependent phosphofructokinase / diphosphate-dependent phosphofructokinase: CNQ36_04715, CNQ36_24730.
- D-Fructose 1,6-bisphosphate => D-Fructose 6-phosphate. D-Fructose 1,6-bisphosphate + H2O <=> D-Fructose 6-phosphate + Orthophosphate (R00762, EC 3.1.3.11). Catalysed by fructose-1,6-bisphosphatase II: glpX (CNQ36_22950).
- D-Fructose 6-phosphate <=> D-Fructose 1,6-bisphosphate. Diphosphate + D-Fructose 6-phosphate <=> Orthophosphate + D-Fructose 1,6-bisphosphate (R00764, EC 2.7.1.90). Catalysed by ATP-dependent phosphofructokinase / diphosphate-dependent phosphofructokinase: CNQ36_04715, CNQ36_24730.
- D-Fructose 1,6-bisphosphate <=> D-Glyceraldehyde 3-phosphate. D-Fructose 1,6-bisphosphate <=> Glycerone phosphate + D-Glyceraldehyde 3-phosphate (R01068, EC 4.1.2.13). Catalysed by fructose-bisphosphate aldolase, class II: CNQ36_03960, CNQ36_18625.
- D-Glyceraldehyde 3-phosphate <=> Glycerone phosphate (R01015, EC 5.3.1.1). Catalysed by triosephosphate isomerase (TIM): CNQ36_08495, CNQ36_25905.
- D-Fructose 1-phosphate <=> Glycerone phosphate + D-Glyceraldehyde (R02568, EC 4.1.2.13). Catalysed by fructose-bisphosphate aldolase, class II: CNQ36_03960, CNQ36_18625.
- D-Fructose 1-phosphate => D-Fructose 1,6-bisphosphate. ATP + D-Fructose 1-phosphate <=> ADP + D-Fructose 1,6-bisphosphate (R13203, EC 2.7.1.56). Catalysed by 1-phosphofructokinase: pfkB (CNQ36_14640).
- D-Fructose => D-Fructose 1-phosphate. Protein N(pi)-phospho-L-histidine + D-Fructose <=> Protein histidine + D-Fructose 1-phosphate (R03232, EC 2.7.1.202). Catalysed by fructose PTS system EIIBC or EIIC component: CNQ36_14635.
- GDP-mannose => GDP-D-mannuronate. GDP-mannose + H2O + 2 NAD+ <=> GDP-D-mannuronate + 2 NADH + 2 H+ (R00880, EC 1.1.1.132). Catalysed by GDP-mannose 6-dehydrogenase: CNQ36_29650.
- 1,4-beta-D-Mannan => D-Mannose. 1,4-beta-D-Mannan + (n-1) H2O <=> n D-Mannose (R01332, EC 3.2.1.78). Catalysed by mannan endo-1,4-beta-mannosidase: CNQ36_04175.
- L-Rhamnose <=> L-Rhamnulose (R02437, EC 5.3.1.14). Catalysed by L-rhamnose isomerase / sugar isomerase: rhaI (CNQ36_02910).
- L-Rhamnulose => L-Rhamnulose 1-phosphate. ATP + L-Rhamnulose <=> ADP + L-Rhamnulose 1-phosphate (R03014, EC 2.7.1.5). Catalysed by rhamnulokinase: CNQ36_02920.
- alpha-D-Glucose <=> D-Fructose (R00878, EC 5.3.1.5). Catalysed by xylose isomerase: xylA (CNQ36_04610).
- D-Sorbitol => alpha-D-Glucose. D-Sorbitol + Oxygen <=> alpha-D-Glucose + Hydrogen peroxide (R11620, EC 1.1.3.41). Catalysed by alditol oxidase: CNQ36_26325.
- L-Fuculose 1-phosphate => (S)-Lactaldehyde + Glycerone phosphate. L-Fuculose 1-phosphate <=> Glycerone phosphate + (S)-Lactaldehyde (R02262, EC 4.1.2.17). Catalysed by L-fuculose-phosphate aldolase: CNQ36_07940.
- D-Allose 6-phosphate <=> D-Allulose 6-phosphate (R09030, EC 5.3.1.6). Catalysed by ribose 5-phosphate isomerase B: CNQ36_04775, CNQ36_11975, CNQ36_25900.
- L-Fucose => L-Fucono-1,5-lactone. L-Fucose + NAD+ <=> L-Fucono-1,5-lactone + NADH + H+ (R08926, EC 1.1.1.122). Catalysed by D-threo-aldose 1-dehydrogenase: CNQ36_03435.
- L-Fucono-1,5-lactone => L-Fuconate. L-Fucono-1,5-lactone + H2O <=> L-Fuconate (R10689, EC 3.1.1.120). Catalysed by L-fucono-1,5-lactonase: CNQ36_03445.
- L-Fuconate => 2-Dehydro-3-deoxy-L-fuconate. L-Fuconate <=> 2-Dehydro-3-deoxy-L-fuconate + H2O (R03688, EC 4.2.1.68). Catalysed by L-fuconate dehydratase: CNQ36_03425.
- D-Mannitol 1-phosphate <=> Mannitol. D-Mannitol 1-phosphate + H2O <=> Mannitol + Orthophosphate (R02167, EC 3.1.3.22). Catalysed by mannitol-1-/sugar-/sorbitol-6-phosphatase: CNQ36_06475, CNQ36_10685.

## Compounds on the reference map, across all species
D-Fructose 6-phosphate; D-Fructose; GDP-mannose; Glycerone phosphate; D-Glyceraldehyde 3-phosphate; D-Mannose; (S)-Lactate; L-Sorbose; alpha-D-Glucose; D-Mannose 6-phosphate; GDP-L-fucose; D-Fructose 1,6-bisphosphate; Mannitol; (S)-Lactaldehyde; Mannan; L-Rhamnose; D-Glyceraldehyde; D-Mannose 1-phosphate; D-Mannitol 1-phosphate; beta-D-Fructose 2,6-bisphosphate; D-Sorbitol; L-Rhamnulose; GDP-D-mannuronate; L-Fucose; D-Fructose 1-phosphate; Sorbitol 6-phosphate; L-Fuculose 1-phosphate; L-Rhamnulose 1-phosphate; GDP-4-dehydro-6-deoxy-D-mannose; Fructan; D-Allose; L-Fuconate; L-Fuculose; (Alginate)n; L-Rhamnonate; L-Rhamnofuranose; 1,4-beta-D-Mannan; Sorbose 1-phosphate; D-Allose 6-phosphate; GDP-6-deoxy-D-talose; L-Fucose 1-phosphate; L-Rhamnono-1,4-lactone; GDP-6-deoxy-D-mannose; beta-D-Fructose 2-phosphate; 2-Dehydro-3-deoxy-L-fuconate; 2-Dehydro-3-deoxy-L-rhamnonate; (beta-D-Mannuronate)n; Oligouronide with 4-deoxy-alpha-L-erythro-hex-4-enopyranuronosyl group; ADP-mannose; 2-(alpha-D-Mannosyl)-3-phosphoglycerate; 2-O-(alpha-D-Mannosyl)-D-glycerate; L-Fucono-1,5-lactone; D-Allulose 6-phosphate; 2,4-Diketo-3-deoxy-L-fuconate; beta-L-Fucopyranose

The pathway described above: Fructose and mannose metabolism - Streptomyces fungicidicus
KEGG pathway sfug00051
Class: Metabolism > Carbohydrate metabolism

## Modules complete in this genome
- GDP-Man biosynthesis, Fru-6P => GDP-Man (M01000)

## Related pathways
- Glycolysis / Gluconeogenesis; Galactose metabolism; Ascorbate and aldarate metabolism; Amino sugar and nucleotide sugar metabolism; Pyruvate metabolism
